CMP-3-deoxy-D-manno-octulosonate biosynthesis in Salmonella bongori serovar 66:z41:- str. SA19983605

Class: Nucleotide-sugar biosynthesis. Proteins placed by automatic annotation (unreviewed entries).

Sub-pathway: CMP-3-deoxy-D-manno-octulosonate from 3-deoxy-D-manno-octulosonate and CTP
Step 1 of 1: 3-deoxy-manno-octulosonate cytidylyltransferase (EC 2.7.7.38). Genes: kdsB (LFZ56_13890, A0A248KBU7)
  3-deoxy-alpha-D-manno-oct-2-ulosonate + CTP = CMP-3-deoxy-beta-D-manno-octulosonate + diphosphate [RHEA:23448]
